Benzoate degradation in Penicillium griseofulvum
Subsystem of Pgriseofulvum (Penicillium-GEMs), a genome-scale metabolic model of Penicillium griseofulvum. It holds 3 reactions and 3 genes.
The model file names no subsystems; reactions are grouped by the subsystem or pathway that their identifiers have in BiGG, VMH, KEGG or MetaCyc, so a group may be only a fragment of its pathway.

1. no name CARBOXY-CISCIS-MUCONATE-CYCLASE-RXN
   3-carboxy-2,5-dihydro-5-oxofuran-2-acetate <=> 3-carboxy-cis,cis-muconate + H+  (CCO-CYTOSOL)
   Genes: KXG52932.1

2. no name _3-HYDROXYBUTYRYL-COA-DEHYDROGENASE-RXN
   H+ + acetoacetyl-CoA + NADPH => (S)-3-hydroxybutanoyl-CoA + NADP+  (CCO-CYTOSOL)
   Genes: KXG53814.1

3. no name O-PYROCATECHUATE-DECARBOXYLASE-RXN
   2,3-dihydroxybenzoate + H+ <=> catechol + CO2  (CCO-CYTOSOL)
   Genes: KXG52445.1

Genes: KXG52932.1, KXG53814.1, KXG52445.1